IMP biosynthesis via salvage pathway in Mesorhizobium hungaricum

Class: Purine metabolism. Proteins placed by automatic annotation (unreviewed entries).

Sub-pathway: IMP from hypoxanthine
Step 1 of 1: hypoxanthine phosphoribosyltransferase (EC 2.4.2.8). Genes: QV13_28935 (A0A1C2DFF8)
  IMP + diphosphate = hypoxanthine + 5-phospho-alpha-D-ribose 1-diphosphate [RHEA:17973]
  GMP + diphosphate = guanine + 5-phospho-alpha-D-ribose 1-diphosphate [RHEA:25424]
